Organism: Rattus norvegicus (translated from human by orthology)
Evidence: text mining, prediction, high-throughput screens or automatic expansion of pathway diagrams; not curated as such by hand

Text-mined or predicted regulation:
Transcription factors without a cited paper, each regulates transcription of [this gene product]: A0A8I5ZMQ8, E2f4, Egr1, Fos, Foxa1, Gata2, Gata3, Hnf4a, Mitf, Tal1, Tfap2c [PAZAR, DoRothEA confidence D]

Target: A6HHB1
Identifier: A6HHB1